Organism: Desertihabitans brevis. Proteins placed by automatic annotation (unreviewed entries).

Sub-pathway: UMP from uracil
Step 1 of 1: uracil phosphoribosyltransferase (EC 2.4.2.9). Genes: upp (DT076_16265, A0A367YRK3)
  UMP + diphosphate = 5-phospho-alpha-D-ribose 1-diphosphate + uracil [RHEA:13017]

Pathway: UMP biosynthesis via salvage pathway (pyrimidine metabolism) in Desertihabitans brevis.
